One subsystem of 753.27 (emmamglass/Bacterial_Pathogens_GENRE_Database), a genome-scale metabolic model of Pasteurella canis: 10 reactions and 14 genes.
The model file names no subsystems; reactions are grouped by the subsystem or pathway that their identifiers have in BiGG, VMH, KEGG or MetaCyc, so a group may be only a fragment of its pathway.
The model names genes by KEGG entries, such as sper:EW093_11820. These are probably homologs, not this organism's own genes.

1. Succinyl-Coa:2,3,4,5-Tetrahydropyridine-2,6-Dicarboxylate N-Succinyltransferase, EC 2.3.1.117
   Succinyl-CoA + tetrahydrodipicolinate + H2O <=> N-Succinyl-L-2-amino-6-oxopimelate + CoA  (cytosol)
   Genes: pdag:4362423_00723 or sper:EW093_11820

2. N-Succinyl-L-2,6-Diaminoheptanedioate:2-Oxoglutarate Amino-Transferase, EC 2.6.1.17
   2-Oxoglutarate + N-Succinyl-L-2,6-diaminopimelate <=> L-Glutamate + N-Succinyl-L-2-amino-6-oxopimelate  (cytosol)
   Genes: pdag:4362423_00212

3. 2-Aminoadipic Aminotransferase, EC 2.6.1.39
   L-2-Aminoadipate + 2-Oxoglutarate <=> 2-Oxoadipate + L-Glutamate  (cytosol)
   Genes: cfm:BJL90_18620

4. N-Succinyl-LL-2,6-diaminoheptanedioate amidohydrolase, EC 3.5.1.18
   N-Succinyl-L-2,6-diaminopimelate + H2O <=> LL-2,6-Diaminopimelate + Succinate  (cytosol)
   Genes: pdag:4362423_00253 or ths:TES1_1613

5. DAPE, EC 5.1.1.7
   LL-2,6-Diaminopimelate <=> meso-2,6-Diaminopimelate  (cytosol)
   Genes: pdag:4362423_02052

6. Udp-N-Acetylmuramoyl-L-Alanyl-D-Glutamate:(L)-Meso-2,6-Diaminoheptanedioate Gamma-Ligase (Adp-Forming), EC 6.3.2.13
   meso-2,6-Diaminopimelate + UDP-N-acetylmuramoyl-L-alanyl-D-glutamate + ATP => UDP-N-acetylmuramoyl-L-alanyl-D-gamma-glutamyl-meso-2-6-diaminopimelate + ADP + Phosphate + H+  (cytosol)
   Genes: pmu:PM0137

7. UDP-N-acetylmuramoyl-L-alanyl-D-glutamyl-meso-2,6-diaminopimeloyl-D-alanyl-D-alanine synthetase, EC 6.3.2.10, 6.3.2.15
   Ala-Ala + ATP + UDP-N-acetylmuramoyl-L-alanyl-D-gamma-glutamyl-meso-2-6-diaminopimelate <=> UDP-N-acetylmuramoyl-L-alanyl-D-glutamyl-6-carboxy-L-lysyl-D-alanyl- D-alanine + ADP + Phosphate + H+  (cytosol)
   Genes: thu:AC731_011185 or halk:CUU95_12670 or pmv:PMCN06_1164 or hmo:HM1_1592

8. DAP-decarboxylase, EC 4.1.1.20
   H+ + meso-2,6-Diaminopimelate => CO2 + L-Lysine  (cytosol)
   Genes: pdag:4362423_01449

9. (S)-2,3,4,5-tetrahydropyridine-2,6-dicarboxylate:NAD(P)+ oxidoreductase, EC 1.3.1.26
   NAD + tetrahydrodipicolinate <=> Dihydrodipicolinate + NADH + H+  (cytosol)
   Genes: pmu:PM0726

10. (S)-2,3,4,5-tetrahydropyridine-2,6-dicarboxylate:NAD(P)+ oxidoreductase, EC 1.3.1.26
   NADP + tetrahydrodipicolinate <=> NADPH + H+ + Dihydrodipicolinate  (cytosol)
   Genes: pmu:PM0726

Subsystem: Lysine biosynthesis